Folate metabolism in Vibrio sinaloensis DSM 21326
Subsystem of AGORA2 Vibrio sinaloensis DSM 21326, a genome-scale metabolic model of Vibrio sinaloensis DSM 21326, version 2.01. It holds 22 reactions and 18 genes.

1. 4-amino-4-deoxychorismate synthase, EC 2.6.1.85
   chorismate + L-glutamine → 4-amino-4-deoxychorismate + L-glutamate  (cytosol)
   Genes: RH45_RS00075 or RH45_RS10195 or RH45_RS10410

2. 4-aminobenzoate synthase, EC 4.1.3.38
   4-amino-4-deoxychorismate → 4-Aminobenzoate + H+ + Pyruvate  (cytosol)
   Genes: RH45_RS18695

3. dihydropteroate synthase, EC 2.5.1.15
   2-Amino-4-hydroxy-6-hydroxymethyl-7,8-dihydropteridine + 4-Aminobenzoate → Dihydropteroate + H2O  (cytosol)
   Genes: RH45_RS11020

4. dihydrofolate synthase, EC 6.3.2.12
   ATP + Dihydropteroate + L-glutamate → ADP + 7,8-Dihydrofolate + H+ + phosphate  (cytosol)
   Genes: RH45_RS20435 and RH45_RS20435

5. dihydrofolate reductase, EC 1.5.1.3
   7,8-Dihydrofolate + NADP+ ⇌ Folate + NADPH  (cytosol)
   Genes: RH45_RS01750

6. Dihydrofolate Reductase, EC 1.5.1.3
   7,8-Dihydrofolate + H+ + NADPH ⇌ NADP+ + 5,6,7,8-Tetrahydrofolate  (cytosol)
   Genes: RH45_RS01750

7. TetrahydrofolateL-glutamate gamma-ligase (ADP-forming), EC 6.3.2.17
   ATP + L-glutamate + 5,6,7,8-Tetrahydrofolate → ADP + H+ + phosphate + Tetrahydrofolyl-[Glu](2)  (cytosol)
   Genes: RH45_RS20435 and RH45_RS20435

8. Formate-Tetrahydrofolate Ligase, EC 6.3.2.17
   ATP + Formate + 5,6,7,8-Tetrahydrofolate → 10-Formyltetrahydrofolate + ADP + phosphate  (cytosol)
   Genes: RH45_RS17805

9. Folylpolyglutamate Synthetase (10Fthf), EC 6.3.2.17
   10-Formyltetrahydrofolate + ATP + 4 L-glutamate → 10-formyltetrahydrofolate-[Glu](5) + ADP + 3 H2O + H+ + phosphate  (cytosol)
   Genes: RH45_RS20435 and RH45_RS20435

10. formyltetrahydrofolate deformylase, EC 3.5.1.10
   10-Formyltetrahydrofolate + H2O → Formate + H+ + 5,6,7,8-Tetrahydrofolate  (cytosol)
   Genes: RH45_RS18590

11. Methenyltetrahydrofolate Cyclohydrolase, EC 3.5.4.9
   H2O + 5,10-Methenyltetrahydrofolate ⇌ 10-Formyltetrahydrofolate + H+  (cytosol)
   Genes: RH45_RS17805 or (RH45_RS13390 and RH45_RS13390)

12. dihydropteroate synthase, EC 2.5.1.15
   2-Amino-4-hydroxy-6-hydroxymethyl-7,8-dihydropteridine diphosphate + 4-Aminobenzoate → Dihydropteroate + Diphosphate  (cytosol)
   Genes: RH45_RS11020

13. alkaline phosphatase (Dihydroneopterin), EC 3.1.3.1
   7,8-dihydroneopterin 3-triphosphate(4-) + 3 H2O → Dihydroneopterin + 2 H+ + 3 phosphate  (cytosol)
   Genes: RH45_RS19405 or RH45_RS08640

14. dihydroneopterin aldolase, EC 4.1.2.25
   Dihydroneopterin → 2-Amino-4-hydroxy-6-hydroxymethyl-7,8-dihydropteridine + glycolaldehyde  (cytosol)
   Genes: RH45_RS01830

15. 2-amino-4-hydroxy-6-hydroxymethyldihydropteridine diphosphokinase, EC 2.7.6.3
   2-Amino-4-hydroxy-6-hydroxymethyl-7,8-dihydropteridine + ATP → 2-Amino-4-hydroxy-6-hydroxymethyl-7,8-dihydropteridine diphosphate + AMP + H+  (cytosol)
   Genes: RH45_RS02050 or RH45_RS01835

16. 5-Formethyltetrahydrofolate Cyclo-Ligase, EC 6.3.3.2
   5-formyltetrahydrofolate(2-) + ATP → ADP + 5,10-Methenyltetrahydrofolate + phosphate  (cytosol)
   Genes: RH45_RS02545

17. Methylenetetrahydrofolate Dehydrogenase (NADP), EC 1.5.1.5
   5,10-Methylenetetrahydrofolate + NADP+ ⇌ 5,10-Methenyltetrahydrofolate + NADPH  (cytosol)
   Genes: RH45_RS13390 and RH45_RS13390

18. methylenetetrahydrofolate reductase NADPH2, EC 1.5.1.20
   5-Methyltetrahydrofolate + NADP+ ⇌ 2 H+ + 5,10-Methylenetetrahydrofolate + NADPH  (cytosol)
   Genes: RH45_RS05975

19. GTP 7, 8-8, 9-Dihydrolase, EC 3.5.4.16
   GTP + H2O → Formamidopyrimidine nucleoside triphosphate  (cytosol)
   Genes: RH45_RS08185

20. Formamidopyrimidine Nucleoside Triphosphate 7, 8-8, 9-Dihydrolase, EC 3.5.4.16
   Formamidopyrimidine nucleoside triphosphate + H2O → 2,5-Diaminopyrimidine nucleoside triphosphate + Formate + H+  (cytosol)
   Genes: RH45_RS08185

21. GTP 7, 8-8, 9-Dihydrolase, EC 3.5.4.16
   2,5-Diaminopyrimidine nucleoside triphosphate → 2,5-Diamino-6-(5-triphosphoryl-3,4-trihydroxy-2-oxopentyl)- amino-4-oxopyrimidine  (cytosol)
   Genes: RH45_RS08185

22. 2-Amino-4-Hydroxy-6- (Erythro-1, 2, 3-Trihydroxypropyl) Dihydropteridine Triphosphate 7, 8-8, 9-Dihydrolase, EC 3.5.4.16
   7,8-dihydroneopterin 3-triphosphate(4-) + H2O → 2,5-Diamino-6-(5-triphosphoryl-3,4-trihydroxy-2-oxopentyl)- amino-4-oxopyrimidine  (cytosol)
   Genes: RH45_RS08185